A KEGG organism pathway
Organism: Thermosphaera chiliense (Prokaryotes > Archaea > Thermoproteota > Thermosphaera)
Projected from a reference pathway through KEGG orthologs, so not all of it need apply to this organism.
Only part of this genome's gene assignments is listed here.

## Reactions
  D-Glucose 1-phosphate => dTDP-glucose. dTTP + D-Glucose 1-phosphate <=> Diphosphate + dTDP-glucose (R02328, EC 2.7.7.24). Catalysed by UDP-N-acetylglucosamine diphosphorylase / glucose-1-phosphate thymidylyltransferase / UDP-N-acetylgalactosamine diphosphorylase / glucosamine-1-phosphate N-acetyltransferase / galactosamine-1-phosphate N-acetyltransferase: IMZ38_00705.

The pathway described above: Polyketide sugar unit biosynthesis - Thermosphaera chiliense
KEGG pathway tcs00523
Class: Metabolism > Metabolism of terpenoids and polyketides
